A KEGG organism pathway
Organism: Methanobacterium paludis (Prokaryotes > Archaea > Methanobacteriota > Methanobacterium)
Projected from a reference pathway through KEGG orthologs, so not all of it need apply to this organism.

## Reaction sequence 1
1) Pyruvate => (S)-2-Acetolactate. (S)-2-Acetolactate + CO2 <=> 2 Pyruvate (R00226, EC 2.2.1.6). Catalysed by acetolactate synthase I/II/III large subunit: MSWAN_1836, MSWAN_2435; acetolactate synthase I/III small subunit: MSWAN_2434.
2) (S)-2-Acetolactate <=> 3-Hydroxy-3-methyl-2-oxobutanoic acid (R05071, EC 1.1.1.86). Catalysed by ketol-acid reductoisomerase: MSWAN_2433.
3) 3-Hydroxy-3-methyl-2-oxobutanoic acid <=> (R)-2,3-Dihydroxy-3-methylbutanoate. (R)-2,3-Dihydroxy-3-methylbutanoate + NADP+ <=> 3-Hydroxy-3-methyl-2-oxobutanoic acid + NADPH + H+ (R04440, EC 1.1.1.86). Catalysed by ketol-acid reductoisomerase: MSWAN_2433.
  Alternative to steps 2-3: (S)-2-Acetolactate => (R)-2,3-Dihydroxy-3-methylbutanoate. (R)-2,3-Dihydroxy-3-methylbutanoate + NADP+ <=> (S)-2-Acetolactate + NADPH + H+ (R04439, EC 1.1.1.86). Catalysed by ketol-acid reductoisomerase: MSWAN_2433.
4) (R)-2,3-Dihydroxy-3-methylbutanoate => 3-Methyl-2-oxobutanoic acid. (R)-2,3-Dihydroxy-3-methylbutanoate <=> 3-Methyl-2-oxobutanoic acid + H2O (R04441, EC 4.2.1.9). Catalysed by dihydroxy-acid dehydratase: MSWAN_2440.
5) 3-Methyl-2-oxobutanoic acid => L-Valine. L-Valine + 2-Oxoglutarate <=> 3-Methyl-2-oxobutanoic acid + L-Glutamate (R01214, EC 2.6.1.42). Catalysed by branched-chain amino acid aminotransferase: MSWAN_2422.
6) New starting compound: 2-Oxobutanoate => (S)-2-Aceto-2-hydroxybutanoate. Pyruvate + 2-Oxobutanoate <=> (S)-2-Aceto-2-hydroxybutanoate + CO2 (R08648, EC 2.2.1.6). Catalysed by acetolactate synthase I/II/III large subunit: MSWAN_1836, MSWAN_2435; acetolactate synthase I/III small subunit: MSWAN_2434.
7) (S)-2-Aceto-2-hydroxybutanoate <=> (R)-3-Hydroxy-3-methyl-2-oxopentanoate (R05069, EC 1.1.1.86). Catalysed by ketol-acid reductoisomerase: MSWAN_2433.
8) (R)-3-Hydroxy-3-methyl-2-oxopentanoate <=> (R)-2,3-Dihydroxy-3-methylpentanoate. (R)-2,3-Dihydroxy-3-methylpentanoate + NADP+ <=> (R)-3-Hydroxy-3-methyl-2-oxopentanoate + NADPH + H+ (R05068, EC 1.1.1.86). Catalysed by ketol-acid reductoisomerase: MSWAN_2433.
9) (R)-2,3-Dihydroxy-3-methylpentanoate => (S)-3-Methyl-2-oxopentanoic acid. (R)-2,3-Dihydroxy-3-methylpentanoate <=> (S)-3-Methyl-2-oxopentanoic acid + H2O (R05070, EC 4.2.1.9). Catalysed by dihydroxy-acid dehydratase: MSWAN_2440.
10) (S)-3-Methyl-2-oxopentanoic acid => L-Isoleucine. L-Isoleucine + 2-Oxoglutarate <=> (S)-3-Methyl-2-oxopentanoic acid + L-Glutamate (R02199, EC 2.6.1.42). Catalysed by branched-chain amino acid aminotransferase: MSWAN_2422.

## Reaction sequence 2
1) Pyruvate => (R)-2-Methylmalate. Acetyl-CoA + Pyruvate + H2O <=> (R)-2-Methylmalate + CoA (R07399, EC 2.3.3.21). Catalysed by (R)-citramalate synthase: MSWAN_0292.
2) (R)-2-Methylmalate => 2-Methylmaleate. (R)-2-Methylmalate <=> 2-Methylmaleate + H2O (R03896, EC 4.2.1.35). Catalysed by 3-isopropylmalate/(R)-2-methylmalate dehydratase large subunit: MSWAN_2314; 3-isopropylmalate/(R)-2-methylmalate dehydratase small subunit: MSWAN_2313.
3) 2-Methylmaleate => D-erythro-3-Methylmalate. 2-Methylmaleate + H2O <=> D-erythro-3-Methylmalate (R03898, EC 4.2.1.35). Catalysed by 3-isopropylmalate/(R)-2-methylmalate dehydratase large subunit: MSWAN_2314; 3-isopropylmalate/(R)-2-methylmalate dehydratase small subunit: MSWAN_2313.
4) D-erythro-3-Methylmalate => 2-Oxobutanoate. 2-Oxobutanoate + CO2 + NADH + H+ <=> D-erythro-3-Methylmalate + NAD+ (R00994, EC 1.1.1.85). Catalysed by 3-isopropylmalate dehydrogenase: MSWAN_2312.

## Reaction sequence 3
1) 3-Methyl-2-oxobutanoic acid + Acetyl-CoA => alpha-Isopropylmalate. alpha-Isopropylmalate + CoA <=> Acetyl-CoA + 3-Methyl-2-oxobutanoic acid + H2O (R01213, EC 2.3.3.13). Catalysed by 2-isopropylmalate synthase: MSWAN_0022.
2) alpha-Isopropylmalate <=> (2R,3S)-3-Isopropylmalate. alpha-Isopropylmalate <=> 2-Isopropylmaleate + H2O (R03968, EC 4.2.1.33). Catalysed by 3-isopropylmalate/(R)-2-methylmalate dehydratase large subunit: MSWAN_2314; 3-isopropylmalate/(R)-2-methylmalate dehydratase small subunit: MSWAN_2313. Then: (2R,3S)-3-Isopropylmalate <=> 2-Isopropylmaleate + H2O (R04001, EC 4.2.1.33). Catalysed by 3-isopropylmalate/(R)-2-methylmalate dehydratase large subunit: MSWAN_2314; 3-isopropylmalate/(R)-2-methylmalate dehydratase small subunit: MSWAN_2313.
3) (2R,3S)-3-Isopropylmalate => 4-Methyl-2-oxopentanoate. (2R,3S)-3-Isopropylmalate + NAD+ <=> (2S)-2-Isopropyl-3-oxosuccinate + NADH + H+ (R04426, EC 1.1.1.85). Catalysed by 3-isopropylmalate dehydrogenase: MSWAN_2312. Then: 4-Methyl-2-oxopentanoate + CO2 <=> (2S)-2-Isopropyl-3-oxosuccinate (R01652). Non-enzymatic.

## Further reactions
  L-Leucine <=> 4-Methyl-2-oxopentanoate. L-Leucine + 2-Oxoglutarate <=> 4-Methyl-2-oxopentanoate + L-Glutamate (R01090, EC 2.6.1.42). Catalysed by branched-chain amino acid aminotransferase: MSWAN_2422.

Name of this pathway: Valine, leucine and isoleucine biosynthesis - Methanobacterium paludis
KEGG pathway mew00290
Class: Metabolism > Amino acid metabolism

## Modules complete in this genome
  Valine/isoleucine biosynthesis, pyruvate => valine / 2-oxobutanoate => isoleucine (M00019)
  Isoleucine biosynthesis, pyruvate => 2-oxobutanoate (M00535)
  Leucine biosynthesis, 2-oxoisovalerate => 2-oxoisocaproate (M00432)
